Path2Models BMID000000141346: Propanoate metabolism
Organism: Oryza sativa subsp. japonica
15 reactions and 16 genes.
The model assigns no subsystems; reactions are grouped by the KEGG pathway of their KEGG reaction, so a group may be only a fragment of its pathway. Arrows are two-way because the pipeline did not curate directions.

- CoA + acetoacetyl-CoA(4-) ⇌ 2 acetyl-CoA(4-) in the intracellular. Acetyl-CoA:acetyl-CoA C-acetyltransferase (EC 2.3.1.16, 2.3.1.9), encoded by LOC4326136 or LOC4346520.
- H(+) + malonyl-CoA(5-) ⇌ CO(2) + acetyl-CoA(4-) in the intracellular. malonyl-CoA carboxy-lyase (acetyl-CoA-forming) (EC 4.1.1.9), encoded by LOC4346967.
- CoA + 3-oxopropanoate + NAD(+) ⇌ NADH(2-) + CO(2) + acetyl-CoA(4-) in the intracellular. 3-Oxopropanoate:NAD+ oxidoreductase (decarboxylating, CoA-acetylating) (EC 1.2.1.-, 1.2.1.18, 1.2.1.27), encoded by LOC4342610.
- CO(2) + acetyl-CoA(4-) + NADPH ⇌ CoA + 3-oxopropanoate + NADP(+) in the intracellular. 3-Oxopropanoate:NADP+ oxidoreductase (decarboxylating, CoA-acetylating) (EC 1.2.1.-, 1.2.1.18), encoded by LOC4342610.
- H(+) + malonyl-CoA(5-) + NADPH ⇌ CoA + 3-oxopropanoate + NADP(+) in the intracellular. 3-oxopropanoate:NADP+ oxidoreductase (CoA-malonylating) (EC 1.2.1.-, 1.2.1.18, 1.2.1.75), encoded by LOC4342610.
- CoA + NAD(+) + (S)-methylmalonate semialdehyde ⇌ NADH(2-) + CO(2) + propionyl-CoA(4-) in the intracellular. (S)-Methylmalonate semialdehyde:NAD+ oxidoreductase (CoA-propanoylating) (EC 1.2.1.27), encoded by LOC4342610.
- H(+) + NADH(2-) + (R)-methylmalonyl-CoA(5-) ⇌ CoA + NAD(+) + (S)-methylmalonate semialdehyde in the intracellular. 3-Oxopropanoate:NAD+ oxidoreductase (decarboxylating, CoA-acetylating) (EC 1.2.1.18), encoded by LOC4342610.
- H(+) + NADH(2-) + 2-oxobutanoate ⇌ 2-hydroxybutyrate + NAD(+) in the intracellular. 2-Hydroxybutyrate:NAD+ oxidoreductase (EC 1.1.1.27), encoded by LOC4328012 or LOC4339856.
- H(+) + AMP + propionyl-CoA(4-) ⇌ CoA + propanoyl-AMP(1-) in the intracellular. Propionyladenylate:CoA propionyltransferase (EC 6.2.1.1, 6.2.1.17), encoded by LOC4329518 or LOC4335745.
- H(+) + ATP + propionate ⇌ diphosphate(3-) + propanoyl-AMP(1-) in the intracellular. ATP:propanoate adenylyltransferase (EC 2.8.3.1, 6.2.1.1, 6.2.1.17), encoded by LOC4329518 or LOC4335745.
- Electron-transferring flavoprotein + propionyl-CoA(4-) ⇌ a reduced electron-transfer flavoprotein + acryloyl-CoA(4-) in the intracellular. Propanoyl-CoA:(acceptor) 2,3-oxidoreductase (EC 1.3.8.7, 1.3.99.3), encoded by LOC4344267.
- H2O + acryloyl-CoA(4-) ⇌ 3-hydroxypropanoyl-CoA(4-) in the intracellular. 3-Hydroxypropionyl-CoA hydro-lyase (EC 4.2.1.116, 4.2.1.17), encoded by LOC4326503 or LOC4328997.
- H(+) + CoA + 3-hydroxypropanoate ⇌ 3-hydroxypropanoyl-CoA(4-) + H2O in the intracellular. R03158 (EC 3.1.2.4), encoded by LOC4324637 or LOC4349332 or LOC4351929.
- ADP + phosphate + succinyl-CoA(5-) ⇌ CoA + succinate(2-) + ATP in the intracellular. Succinate:CoA ligase (ADP-forming) (EC 6.2.1.4, 6.2.1.5), encoded by LOC4330016 or LOC4343710.
- H(+) + CoA + succinate(2-) + GTP ⇌ GDP(2-) + phosphate + succinyl-CoA(5-) in the intracellular. Succinate:CoA ligase (GDP-forming) (EC 6.2.1.4), encoded by LOC4330016 or LOC4343710.